A KEGG organism pathway
Organism: Vibrio ostreae (Prokaryotes > Bacteria > other Gammaproteobacteria > Vibrio)
The steps and any description are KEGG's general ones. This genome's genes are matched to them by orthology.
Only part of this genome's gene assignments is listed here.

Reactions:
* Propenoyl-CoA <=> 3-Hydroxypropionyl-CoA. 3-Hydroxypropionyl-CoA <=> Propenoyl-CoA + H2O (R03045, EC 4.2.1.17). Catalysed by 3-hydroxyacyl-CoA dehydrogenase / enoyl-CoA hydratase / 3-hydroxybutyryl-CoA epimerase: fadJ (KNV97_13790); 3-hydroxyacyl-CoA dehydrogenase / enoyl-CoA hydratase / 3-hydroxybutyryl-CoA epimerase / enoyl-CoA isomerase: fadB (KNV97_18880).
* beta-Alanine <=> 3-Oxopropanoate. beta-Alanine + 2-Oxoglutarate <=> 3-Oxopropanoate + L-Glutamate (R00908, EC 2.6.1.19). Catalysed by 4-aminobutyrate aminotransferase / (S)-3-amino-2-methylpropionate transaminase / 5-aminovalerate transaminase: gabT (KNV97_06500).
* beta-Alanine => Pantothenate. ATP + (R)-Pantoate + beta-Alanine <=> AMP + Diphosphate + Pantothenate (R02473, EC 6.3.2.1). Catalysed by pantoate--beta-alanine ligase: panC (KNV97_21245).

The pathway described above: beta-Alanine metabolism - Vibrio ostreae
KEGG pathway vos00410
Class: Metabolism > Metabolism of other amino acids
